Organism: Tarenaya hassleriana
Source: MapMan bin assignment (PLAZA 5.0)

PGR5-PGRL1 complex (4):
THA.LOC104806356, THA.LOC104808875, THA.LOC104814132, THA.LOC104826602

MapMan bin: Photosynthesis > photophosphorylation > cyclic electron flow
Identifier: 1.1.6
Parent bin: Photosynthesis > photophosphorylation
Child terms with annotated genes: Photosynthesis > photophosphorylation > cyclic electron flow > PGR5-PGRL1 complex (4)
